Organism: Physcomitrium patens
Source: MapMan bin assignment (MapMan 3, cosmoss V1.6)

Genes assigned to this bin (14):
Pp1s105_124V6.1, Pp1s127_125V6.1, Pp1s138_176V6.1, Pp1s144_17V6.1, Pp1s153_170V6.1, Pp1s156_164V6.1, Pp1s235_2V6.1, Pp1s235_45V6.1, Pp1s235_47V6.1, Pp1s26_133V6.1, Pp1s42_67V6.1, Pp1s430_29V6.1, Pp1s444_19V6.1, Pp1s80_86V6.1

MapMan bin: RNA > regulation of transcription > JUMONJI family
Identifier: 27.3.57
Parent bin: RNA > regulation of transcription
